DTTP biosynthesis in Jezberella montanilacus

Class: Pyrimidine metabolism. Proteins placed by automatic annotation (unreviewed entries).

Member: thymidylate synthase (EC 2.1.1.45). Genes: thyA (BCM14_1701, A0A2T0XGC1)
  dUMP + (6R)-5,10-methylene-5,6,7,8-tetrahydrofolate = 7,8-dihydrofolate + dTMP [RHEA:12104]
